Organism: Mycolicibacterium insubricum. Proteins placed by automatic annotation (unreviewed entries).

Sub-pathway: pyridoxal 5'-phosphate from pyridoxine 5'-phosphate
Step 1 of 1: pyridoxal 5'-phosphate synthase (EC 1.4.3.5). Genes: pdxH (BST26_11720, A0A1X0DD41)
  pyridoxine 5'-phosphate + O2 = pyridoxal 5'-phosphate + H2O2 [RHEA:15149]
  pyridoxamine 5'-phosphate + O2 + H2O = pyridoxal 5'-phosphate + H2O2 + NH4(+) [RHEA:15817]

Pathway: pyridoxal 5'-phosphate salvage (cofactor metabolism) in Mycolicibacterium insubricum.
